Carbapenem biosynthesis - Pseudomonas fluorescens SBW25
KEGG pathway pfs00332
Organism: Pseudomonas fluorescens SBW25 (Prokaryotes > Bacteria > other Gammaproteobacteria > Pseudomonas)
Projected from a reference pathway through KEGG orthologs, so not all of it need apply to this organism.
Class: Metabolism > Biosynthesis of other secondary metabolites

Reactions
L-Glutamate => L-Glutamyl 5-phosphate. ATP + L-Glutamate <=> ADP + L-Glutamyl 5-phosphate (R00239, EC 2.7.2.11). Catalysed by glutamate 5-kinase: PFLU_5168.
L-Glutamyl 5-phosphate => L-Glutamate 5-semialdehyde. L-Glutamate 5-semialdehyde + Orthophosphate + NADP+ <=> L-Glutamyl 5-phosphate + NADPH + H+ (R03313, EC 1.2.1.41). Catalysed by glutamate-5-semialdehyde dehydrogenase: proA (PFLU_5427).
